Organism: Caulobacter vibrioides OR37. Proteins placed by automatic annotation (unreviewed entries).

Sub-pathway: L-seryl-tRNA(Sec) from L-serine and tRNA(Sec)
Step 1 of 1: serine--tRNA ligase (EC 6.1.1.11). Genes: serS (OR37_03554, R0E4K6)
  tRNA(Ser) + L-serine + ATP = L-seryl-tRNA(Ser) + AMP + diphosphate + H(+) [RHEA:12292]
  tRNA(Sec) + L-serine + ATP = L-seryl-tRNA(Sec) + AMP + diphosphate + H(+) [RHEA:42580]

Pathway: selenocysteinyl-tRNA(Sec) biosynthesis (aminoacyl-trna biosynthesis) in Caulobacter vibrioides OR37.
